A KEGG organism pathway
Organism: Camelus dromedarius (Arabian camel) (Eukaryotes > Animals > Mammals > Artiodactyla) (part 2 of 2)
Projected from a reference pathway through KEGG orthologs, so not all of it need apply to this organism.

[Genes]
- CTBP2 (105100296): C-terminal-binding protein 2 isoform X1 [K04496; EC 1.1.1.428]
- CTBP1 (105100854): C-terminal-binding protein 1 isoform X1 [K04496; EC 1.1.1.428]
- EP300 (105091909): histone acetyltransferase p300 [K04498; EC 2.3.1.48]
- CREBBP (105099829): CREB-binding protein [K04498; EC 2.3.1.48]
- SMAD2 (105097587): mothers against decapentaplegic homolog 2 isoform X1 [K04500]
- SMAD4 (105103392): mothers against decapentaplegic homolog 4 [K04501]
- CCND1 (105104393): LOW QUALITY PROTEIN: G1/S-specific cyclin-D1 [K04503]
- PPARD (105101350): peroxisome proliferator-activated receptor delta isoform X1 [K04504]
- RHOA (105087723): transforming protein RhoA [K04513]
- ROCK1 (105086272): rho-associated protein kinase 1 [K04514; EC 2.7.11.39]
- CAMK2D (105089916): calcium/calmodulin-dependent protein kinase type II subunit delta isoform X8 [K04515; EC 2.7.11.17]
- CAMK2B (105092345): calcium/calmodulin-dependent protein kinase type II subunit beta isoform X1 [K04515; EC 2.7.11.17]
- CAMK2G (105092453): calcium/calmodulin-dependent protein kinase type II subunit gamma [K04515; EC 2.7.11.17]
- CAMK2A (105098484): calcium/calmodulin-dependent protein kinase type II subunit alpha isoform X1 [K04515; EC 2.7.11.17]
- GNB1 (105105557): guanine nucleotide-binding protein G(I)/G(S)/G(T) subunit beta-1 [K04536]
- GNB2 (105088562): guanine nucleotide-binding protein G(I)/G(S)/G(T) subunit beta-2 [K04537]
- GNB4 (105085924): guanine nucleotide-binding protein subunit beta-4 [K04538]
- GNB5 (105086620): guanine nucleotide-binding protein subunit beta-5 [K04539]
- GNG3 (105091500): guanine nucleotide-binding protein G(I)/G(S)/G(O) subunit gamma-3 [K04540]
- GNG4 (105088827): guanine nucleotide-binding protein G(I)/G(S)/G(O) subunit gamma-4 [K04541]
- 116156024: guanine nucleotide-binding protein G(I)/G(S)/G(O) subunit gamma-4 [K04541]
- GNG5 (105095042): LOW QUALITY PROTEIN: guanine nucleotide-binding protein G(I)/G(S)/G(O) subunit gamma-5 [K04542]
- GNG7 (116148370): guanine nucleotide-binding protein G(I)/G(S)/G(O) subunit gamma-7 [K04543]
- GNG8 (105104028): guanine nucleotide-binding protein G(I)/G(S)/G(O) subunit gamma-8 isoform X5 [K04544]
- GNG10 (116152527): guanine nucleotide-binding protein G(I)/G(S)/G(O) subunit gamma-10 [K04545]
- GNG11 (105088740): guanine nucleotide-binding protein G(I)/G(S)/G(O) subunit gamma-11 [K04546]
- GNG13 (105098452): guanine nucleotide-binding protein G(I)/G(S)/G(O) subunit gamma-13 [K04547]
- GNGT1 (105088741): guanine nucleotide-binding protein G(T) subunit gamma-T1 [K04548]
- GNGT2 (116157907): guanine nucleotide-binding protein G(I)/G(S)/G(O) subunit gamma-T2 isoform X1 [K04549]
- BCL2L1 (105100821): bcl-2-like protein 1 isoform X2 [K04570]
- GNAI3 (105085647): guanine nucleotide-binding protein G(i) subunit alpha [K04630]
- GNAI2 (105087520): guanine nucleotide-binding protein G(i) subunit alpha-2 [K04630]
- GNAI1 (105100375): guanine nucleotide-binding protein G(i) subunit alpha-1 [K04630]
- 105095655: neuroendocrine secretory protein 55 [K04632]
- GNAS (105095656): LOW QUALITY PROTEIN: guanine nucleotide-binding protein G(s) subunit alpha isoforms XLas [K04632]
- 105087414: guanine nucleotide-binding protein G(q) subunit alpha isoform X1 [K04634]
- GNA11 (105106041): LOW QUALITY PROTEIN: guanine nucleotide-binding protein subunit alpha-11 [K04635]
- GNA13 (105085708): LOW QUALITY PROTEIN: guanine nucleotide-binding protein subunit alpha-13 [K04639]
- BMP4 (105091431): bone morphogenetic protein 4 isoform X1 [K04662]
- TGFBR1 (105086891): TGF-beta receptor type-1 isoform X1 [K04674; EC 2.7.11.30]
- SP1 (105094564): transcription factor Sp1 [K04684]
- CDKN2B (105092868): cyclin-dependent kinase 4 inhibitor B [K04685]
- IFNG (105101111): interferon gamma [K04687]
- RPS6KB1 (105097829): ribosomal protein S6 kinase beta-1 isoform X1 [K04688; EC 2.7.11.1]
- RPS6KB2 (105104425): ribosomal protein S6 kinase beta-2 isoform X1 [K04688; EC 2.7.11.1]
- STAT3 (105090458): signal transducer and activator of transcription 3 isoform X1 [K04692]
- PIM1 (105087031): serine/threonine-protein kinase pim-1 [K04702; EC 2.7.11.1]
- CBL (105090203): LOW QUALITY PROTEIN: E3 ubiquitin-protein ligase CBL [K04707; EC 2.3.2.27]
- XIAP (105098886): E3 ubiquitin-protein ligase XIAP isoform X2 [K04725; EC 2.3.2.27]
- BID (105100737): LOW QUALITY PROTEIN: BH3-interacting domain death agonist [K04726]
- NFKBIA (105092140): NF-kappa-B inhibitor alpha [K04734]
- RELA (105102595): transcription factor p65 isoform X1 [K04735]
- IL3RA (105103091): interleukin-3 receptor subunit alpha [K04737]
- 105105201: cytokine receptor common subunit beta [K04738]
- 105105214: cytokine receptor common subunit beta [K04738]
- 105106568: cytokine receptor common subunit beta [K04738]
- IL6R (105089663): interleukin-6 receptor subunit alpha [K05055]
- IL6ST (105087138): interleukin-6 receptor subunit beta [K05060]
- CSF3R (105086937): granulocyte colony-stimulating factor receptor [K05061]
- IL12RB1 (105101865): interleukin-12 receptor subunit beta-1 [K05063]
- IL12RB2 (105096624): interleukin-12 receptor subunit beta-2 isoform X1 [K05064]
- IL23R (105096623): interleukin-23 receptor [K05065]
- 105103092: granulocyte-macrophage colony-stimulating factor receptor alpha [K05066]
- IL5RA (105093162): interleukin-5 receptor subunit alpha [K05067]
- IL2RA (105091372): interleukin-2 receptor subunit alpha [K05068]
- IL2RB (105101578): interleukin-2 receptor subunit beta isoform X2 [K05069]
- IL2RG (105087982): cytokine receptor common subunit gamma isoform X1 [K05070]
- IL4R (105098257): interleukin-4 receptor subunit alpha isoform X1 [K05071]
- IL7R (105087002): interleukin-7 receptor subunit alpha [K05072]
- IL15RA (105091356): interleukin-15 receptor subunit alpha isoform X3 [K05074]
- IL13RA1 (105093924): interleukin-13 receptor subunit alpha-1 [K05076]
- EPOR (105087606): erythropoietin receptor [K05079]
- ERBB2 (105099069): receptor tyrosine-protein kinase erbB-2 [K05083; EC 2.7.10.1]
- IGF1R (105093441): insulin-like growth factor 1 receptor [K05087; EC 2.7.10.1]
- PDGFRB (105098486): platelet-derived growth factor receptor beta [K05089; EC 2.7.10.1]
- CSF1R (105098488): macrophage colony-stimulating factor 1 receptor [K05090; EC 2.7.10.1]
- KIT (105091541): mast/stem cell growth factor receptor Kit isoform X1 [K05091; EC 2.7.10.1]
- FLT3 (105086582): receptor-type tyrosine-protein kinase FLT3 [K05092; EC 2.7.10.1]
- FGFR2 (105104060): fibroblast growth factor receptor 2 isoform X4 [K05093; EC 2.7.10.1]
- FGFR3 (105100875): fibroblast growth factor receptor 3 isoform X1 [K05094; EC 2.7.10.1]
- FGFR4 (105099582): fibroblast growth factor receptor 4 isoform X1 [K05095; EC 2.7.10.1]
- FLT4 (105100622): vascular endothelial growth factor receptor 3 isoform X1 [K05097; EC 2.7.10.1]
- MET (105085321): hepatocyte growth factor receptor isoform X1 [K05099; EC 2.7.10.1]
- ALK (105098577): ALK tyrosine kinase receptor [K05119; EC 2.7.10.1]
- RET (105092504): proto-oncogene tyrosine-protein kinase receptor Ret [K05126; EC 2.7.10.1]
- IFNAR1 (105089868): interferon alpha/beta receptor 1 isoform X1 [K05130]
- IFNAR2 (105089871): interferon alpha/beta receptor 2 [K05131]
- IFNGR1 (105092040): interferon gamma receptor 1 isoform X1 [K05132]
- IFNGR2 (105089867): interferon gamma receptor 2 isoform X1 [K05133]
- IL6 (105095065): interleukin-6 [K05405]
- IL12A (105094260): interleukin-12 subunit alpha isoform X2 [K05406]
- 105095932: interferon alpha-14-like [K05414]
- 105105457: LOW QUALITY PROTEIN: interferon alpha-1-like [K05414]
- 105105461: LOW QUALITY PROTEIN: interferon alpha-14-like [K05414]
- 105105541: interferon alpha-1-like [K05414]
- 116152603: interferon alpha-14-like [K05414]
- 116152604: interferon alpha-14-like [K05414]
- IL12B (105099900): interleukin-12 subunit beta [K05425]
- IL23A (105086361): interleukin-23 subunit alpha [K05426]
- IL5 (105090101): interleukin-5 [K05428]
- IL2 (105093664): interleukin 2 precursor [K05429]
- IL4 (105090136): interleukin 4 precursor [K05430]
- IL7 (105088534): interleukin-7 isoform X2 [K05431]
- IL15 (105087917): interleukin-15 [K05433]
- IL13 (105090128): interleukin-13 isoform X2 [K05435]
- EPO (105088586): erythropoietin [K05437]
- VEGFA (105088633): vascular endothelial growth factor A [K05448]
- VEGFC (105084416): vascular endothelial growth factor C [K05449]
- VEGFD (105100399): vascular endothelial growth factor D [K05449]
- FLT3LG (105100207): fms-related tyrosine kinase 3 ligand isoform X1 [K05454]
- IGF1 (105097468): insulin-like growth factor I isoform X1 [K05459]
- HGF (105100369): hepatocyte growth factor isoform X1 [K05460]
- KITLG (105094866): kit ligand isoform X1 [K05461]
- LAMC1 (105096228): laminin subunit gamma-1 [K05635]
- LAMB1 (105093058): laminin subunit beta-1 [K05636]
- LAMA2 (105096330): laminin subunit alpha-2 isoform X1 [K05637]
- LAMA1 (105099434): laminin subunit alpha-1 isoform X1 [K05637]
- NFE2L2 (105098504): nuclear factor erythroid 2-related factor 2 isoform X1 [K05638]
- CDH1 (105088409): cadherin-1 isoform X2 [K05689]
- CTNNA1 (105090749): catenin alpha-1 [K05691]
- CTNNA3 (105093871): catenin alpha-3 isoform X1 [K05691]
- CTNNA2 (105102327): LOW QUALITY PROTEIN: catenin alpha-2 [K05691]
- FN1 (105086605): fibronectin isoform X1 [K05717]
- ITGB1 (105100650): integrin beta-1 isoform X1 [K05719]
- PTK2 (105095121): focal adhesion kinase 1 isoform X1 [K05725; EC 2.7.10.2]
- PLCB2 (105096910): LOW QUALITY PROTEIN: 1-phosphatidylinositol 4,5-bisphosphate phosphodiesterase beta-2 [K05858; EC 3.1.4.11]
- PLCB1 (105101292): 1-phosphatidylinositol 4,5-bisphosphate phosphodiesterase beta-1 isoform X1 [K05858; EC 3.1.4.11]
- PLCB4 (105101500): 1-phosphatidylinositol 4,5-bisphosphate phosphodiesterase beta-4 isoform X1 [K05858; EC 3.1.4.11]
- PLCB3 (105101545): 1-phosphatidylinositol 4,5-bisphosphate phosphodiesterase beta-3 isoform X4 [K05858; EC 3.1.4.11]
- PLCG2 (105089440): 1-phosphatidylinositol 4,5-bisphosphate phosphodiesterase gamma-2 isoform X1 [K05859; EC 3.1.4.11]
- DLL3 (105093387): delta [K06051]
- DLL1 (105093899): delta [K06051]
- DLL4 (105096864): delta [K06051]
- JAG1 (105101195): jagged-1 [K06052]
- HES1 (105101259): transcription factor HES-1 [K06054]
- HES5 (116156867): LOW QUALITY PROTEIN: transcription factor HES-5 [K06055]
- HDAC1 (105085792): histone deacetylase 1 [K06067; EC 3.5.1.98]
- HDAC2 (105099222): histone deacetylase 2 [K06067; EC 3.5.1.98]
- PTCH1 (105084688): protein patched homolog 1 isoform X1 [K06225]
- SMO (105085434): LOW QUALITY PROTEIN: smoothened homolog [K06226]
- SUFU (105084391): LOW QUALITY PROTEIN: suppressor of fused homolog [K06229]
- GLI3 (105092340): LOW QUALITY PROTEIN: transcriptional activator GLI3 [K06230]
- HHIP (105091215): hedgehog-interacting protein [K06231]
- COL4A4 (105088289): collagen alpha-4(IV) chain isoform X1 [K06237]
- COL4A3 (105088300): collagen alpha-3(IV) chain isoform X1 [K06237]
- COL4A2 (105094076): LOW QUALITY PROTEIN: collagen alpha-2(IV) chain [K06237]
- COL4A1 (105094080): collagen alpha-1(IV) chain [K06237]
- COL4A6 (105095427): collagen alpha-6(IV) chain isoform X1 [K06237]
- COL4A5 (105099555): collagen alpha-5(IV) chain isoform X2 [K06237]
- LAMA3 (105086476): LOW QUALITY PROTEIN: laminin subunit alpha-3 [K06240]
- LAMA5 (105095694): LOW QUALITY PROTEIN: laminin subunit alpha-5 [K06240]
- LAMA4 (105099215): laminin subunit alpha-4 isoform X1 [K06241]
- LAMB2 (105087776): laminin subunit beta-2 isoform X1 [K06243]
- LAMB3 (105099347): laminin subunit beta-3 [K06244]
- LAMB4 (105093059): LOW QUALITY PROTEIN: laminin subunit beta-4 [K06245]
- LAMC2 (105096227): laminin subunit gamma-2 [K06246]
- LAMC3 (105085161): laminin subunit gamma-3 isoform X1 [K06247]
- ITGA2B (105094425): integrin alpha-IIb precursor [K06476]
- ITGA2 (105084263): integrin alpha-2 [K06481]
- ITGA3 (105104827): integrin alpha-3 isoform X1 [K06482]
- ITGA6 (105091094): integrin alpha-6 isoform X1 [K06485]
- ITGAV (105098976): integrin alpha-V precursor [K06487]
- RB1 (105101803): LOW QUALITY PROTEIN: retinoblastoma-associated protein [K06618]
- ABL1 (105092528): tyrosine-protein kinase ABL1 isoform X4 [K06619; EC 2.7.10.2]
- E2F3 (105089193): transcription factor E2F3 isoform X1 [K06620]
- 105092872: cyclin-dependent kinase inhibitor 2A-like isoform X1 [K06621]
- CDKN1B (105094245): cyclin-dependent kinase inhibitor 1B [K06624]
- CDKN1A (105101330): cyclin-dependent kinase inhibitor 1 isoform X2 [K06625]
- CCNE2 (105085741): G1/S-specific cyclin-E2 [K06626]
- CCNE1 (105096784): G1/S-specific cyclin-E1 [K06626]
- CCNA2 (105093659): cyclin-A2 [K06627]
- CCNA1 (105100862): cyclin-A1 [K06627]
- MDM2 (105101086): E3 ubiquitin-protein ligase Mdm2 isoform X1 [K06643; EC 2.3.2.27]
- DCC (105103604): netrin receptor DCC [K06765]
- FOXO1 (105091004): LOW QUALITY PROTEIN: forkhead box protein O1 [K07201]
- MTOR (105107024): serine/threonine-protein kinase mTOR isoform X1 [K07203; EC 2.7.11.1]
- IKBKB (105086448): inhibitor of nuclear factor kappa-B kinase subunit beta [K07209; EC 2.7.11.10]
- IKBKG (105106603): NF-kappa-B essential modulator isoform X1 [K07210]
- SLC2A1 (105090921): solute carrier family 2, facilitated glucose transporter member 1 isoform X1 [K07299]
- ARHGEF12 (105090126): rho guanine nucleotide exchange factor 12 isoform X1 [K07532]
- GNB3 (105098202): guanine nucleotide-binding protein G(I)/G(S)/G(T) subunit beta-3 [K07825]
- KRAS (105100066): GTPase KRas isoform X1 [K07827]
- NRAS (105089630): GTPase NRas [K07828]
- RALA (105088273): ras-related protein Ral-A [K07834]
- RALB (105088329): ras-related protein Ral-B isoform X2 [K07835]
- RAC2 (105101582): ras-related C3 botulinum toxin substrate 2 isoform X1 [K07860]
- RAC3 (105102215): ras-related C3 botulinum toxin substrate 3 isoform X1 [K07861]
- RASSF5 (105098663): LOW QUALITY PROTEIN: ras association domain-containing protein 5 [K08015]
- ADCY1 (105095715): adenylate cyclase type 1 [K08041; EC 4.6.1.1]
- ADCY2 (105094039): LOW QUALITY PROTEIN: adenylate cyclase type 2 [K08042; EC 4.6.1.1]
- ADCY3 (105100030): adenylate cyclase type 3 isoform X5 [K08043; EC 4.6.1.1]
- ADCY4 (105102432): adenylate cyclase type 4 isoform X1 [K08044; EC 4.6.1.1]
- ADCY5 (105090284): LOW QUALITY PROTEIN: adenylate cyclase type 5 [K08045; EC 4.6.1.1]
- ADCY6 (105103816): adenylate cyclase type 6 isoform X1 [K08046; EC 4.6.1.1]
- ADCY7 (105097528): adenylate cyclase type 7 isoform X1 [K08047; EC 4.6.1.1]
- ADCY8 (105096450): adenylate cyclase type 8 isoform X2 [K08048; EC 4.6.1.1]
- ADCY9 (105099828): adenylate cyclase type 9 [K08049; EC 4.6.1.1]
- HIF1A (105086214): hypoxia-inducible factor 1-alpha isoform X1 [K08268]
- RUNX1 (105089882): runt-related transcription factor 1 isoform X1 [K08367]
- LPAR5 (105098214): lysophosphatidic acid receptor 5 [K08390]
- RXRA (105106306): LOW QUALITY PROTEIN: retinoic acid receptor RXR-alpha [K08524]
- RXRB (105101393): retinoic acid receptor RXR-beta [K08525]
- RXRG (105092711): retinoic acid receptor RXR-gamma isoform X1 [K08526]
- RARA (105099020): retinoic acid receptor alpha isoform X1 [K08527]
- RARB (105095624): retinoic acid receptor beta isoform X2 [K08528]
- PPARG (105093103): peroxisome proliferator-activated receptor gamma isoform X1 [K08530]
- ESR1 (105100955): LOW QUALITY PROTEIN: estrogen receptor [K08550]
- ESR2 (105086199): estrogen receptor beta isoform X1 [K08551]
- AR (105099630): androgen receptor [K08557]
- BIRC5 (105092156): baculoviral IAP repeat-containing protein 5 [K08731]
- RALGDS (105085184): LOW QUALITY PROTEIN: ral guanine nucleotide dissociation stimulator [K08732]
- APPL1 (105089793): DCC-interacting protein 13-alpha isoform X1 [K08733]
- MLH1 (105090699): DNA mismatch repair protein Mlh1 isoform X2 [K08734]
- MSH2 (105092361): DNA mismatch repair protein Msh2 [K08735]
- MSH3 (105084838): DNA mismatch repair protein Msh3 isoform X1 [K08736]
- MSH6 (105092358): DNA mismatch repair protein Msh6 [K08737]
- 105092650: cytochrome c [K08738]
- 105095080: cytochrome c [K08738]
- 105098528: cytochrome c [K08738]
- RALBP1 (105086487): LOW QUALITY PROTEIN: ralA-binding protein 1 [K08773]
- TGFA (105088937): protransforming growth factor alpha [K08774]
- BRCA2 (105101018): breast cancer type 2 susceptibility protein [K08775]
- DAPK1 (105084696): death-associated protein kinase 1 isoform X1 [K08803; EC 2.7.11.1]
- DAPK2 (105100519): death-associated protein kinase 2 isoform X1 [K08803; EC 2.7.11.1]
- DAPK3 (105105298): death-associated protein kinase 3 [K08803; EC 2.7.11.1]
- PIM2 (105103300): serine/threonine-protein kinase pim-2 [K08806; EC 2.7.11.1]
- ARAF (105102848): serine/threonine-protein kinase A-Raf isoform X1 [K08845; EC 2.7.11.1]
- BCR (105095188): LOW QUALITY PROTEIN: breakpoint cluster region protein [K08878; EC 2.7.11.1]
- CEBPA (105096715): CCAAT/enhancer-binding protein alpha [K09055]
- HEY1 (105088532): hairy/enhancer-of-split related with YRPW motif protein 1 isoform X1 [K09091]
- HEY2 (105096317): hairy/enhancer-of-split related with YRPW motif protein 2 [K09091]
- HEYL (105103360): hairy/enhancer-of-split related with YRPW motif-like protein isoform X1 [K09091]
- EPAS1 (105103582): endothelial PAS domain-containing protein 1 [K09095]
- ARNT (105103194): aryl hydrocarbon receptor nuclear translocator isoform X1 [K09097]
- NCOA1 (105100028): nuclear receptor coactivator 1 isoform X1 [K09101; EC 2.3.1.48]
- CCDC6 (105093849): coiled-coil domain-containing protein 6 [K09288]
- NCOA4 (105093430): nuclear receptor coactivator 4 isoform X1 [K09289]
- TPM3 (105089246): tropomyosin alpha-3 chain isoform X1 [K09290]
- TPR (105099284): nucleoprotein TPR isoform X2 [K09291]
- TFG (105087724): protein TFG [K09292]
- PAX8 (105104189): paired box protein Pax-8 isoform X3 [K09293]
- NKX3-1 (116149897): LOW QUALITY PROTEIN: homeobox protein Nkx-3.1 [K09348]
- E2F2 (105088895): transcription factor E2F2 [K09389]
- SPI1 (105106877): transcription factor PU.1 isoform X1 [K09438]
- MITF (105095263): microphthalmia-associated transcription factor isoform X1 [K09455]
- HSP90B1 (105097473): endoplasmin [K09487]
- EGLN2 (105093358): egl nine homolog 2 isoform X1 [K09592; EC 1.14.11.29]
- EGLN3 (105094177): egl nine homolog 3 [K09592; EC 1.14.11.29]
- EGLN1 (105102153): egl nine homolog 1 isoform X2 [K09592; EC 1.14.11.29]
- AGT (105104282): angiotensinogen [K09821]
- TRAF4 (105088169): TNF receptor-associated factor 4 [K09848]
- TRAF5 (105099319): TNF receptor-associated factor 5 isoform X1 [K09849]
- RASSF1 (105087424): ras association domain-containing protein 1 isoform X1 [K09850]
- CXCL8 (105091344): interleukin-8 [K10030]
- CXCL12 (105084484): stromal cell-derived factor 1 isoform X1 [K10031]
- RUNX1T1 (105085729): CBFA2/RNUX1 translocation partner 1 [K10053]
- PML (105087276): protein PML isoform X1 [K10054; EC 2.3.2.-]
- ZBTB16 (105091728): zinc finger and BTB domain-containing protein 16 isoform X2 [K10055]
- JUP (105094063): junction plakoglobin [K10056]
- PMAIP1 (105089011): phorbol-12-myristate-13-acetate-induced protein 1 [K10131]
- BBC3 (105104049): LOW QUALITY PROTEIN: bcl-2-binding component 3 [K10132]
- DDB2 (105106872): DNA damage-binding protein 2 isoform X1 [K10140]
- CCND2 (105091327): LOW QUALITY PROTEIN: G1/S-specific cyclin-D2 [K10151]
- CCND3 (105086756): G1/S-specific cyclin-D3 isoform X1 [K10152]
- KEAP1 (105087634): kelch-like ECH-associated protein 1 [K10456]
- ZBTB17 (105107114): zinc finger and BTB domain-containing protein 17 [K10500]
- PTCH2 (105090882): patched 2 [K11101]
- TERT (105102193): telomerase reverse transcriptase isoform X1 [K11126; EC 2.7.7.49]
- JAK1 (105107124): tyrosine-protein kinase JAK1 [K11217; EC 2.7.10.2]
- JAK3 (105101858): tyrosine-protein kinase JAK3 [K11218; EC 2.7.10.2]
- STAT1 (105088783): signal transducer and activator of transcription 1-alpha/beta isoform X2 [K11220]
- STAT2 (105086362): signal transducer and activator of transcription 2 [K11221]
- STAT4 (105088786): signal transducer and activator of transcription 4 [K11222]
- 105090457: signal transducer and activator of transcription 5A [K11223]
- STAT5B (105090456): signal transducer and activator of transcription 5B [K11224]
- STAT6 (105098305): signal transducer and activator of transcription 6 isoform X2 [K11225]
- NCOA3 (105087857): nuclear receptor coactivator 3 isoform X1 [K11256; EC 2.3.1.48]
- PTGS2 (105099289): prostaglandin G/H synthase 2 [K11987; EC 1.14.99.1]
- SHH (105098271): LOW QUALITY PROTEIN: sonic hedgehog protein [K11988]
- ARHGEF1 (105090229): rho guanine nucleotide exchange factor 1 [K12330]
- ARHGEF11 (105105625): rho guanine nucleotide exchange factor 11 isoform X1 [K12331]
- RASGRP2 (105101557): RAS guanyl-releasing protein 2 isoform X1 [K12361]
- RASGRP3 (105095517): ras guanyl-releasing protein 3 isoform X1 [K12362]
- RASGRP4 (105096949): RAS guanyl-releasing protein 4 [K12363]
- NOS2 (105088198): nitric oxide synthase, inducible isoform X1 [K13241; EC 1.14.13.39]
- TGFB1 (105093367): transforming growth factor beta-1 proprotein isoform X1 [K13375]
- TGFB2 (105100091): transforming growth factor beta-2 proprotein isoform X1 [K13376]
- TGFB3 (105086078): transforming growth factor beta-3 proprotein [K13377]
- IGF2 (105106402): insulin-like growth factor II isoform X1 [K13769]
- BAK1 (105101376): bcl-2 homologous antagonist/killer isoform X1 [K14021]
- EML4 (105103544): echinoderm microtubule-associated protein-like 4 isoform X3 [K15420]
- ARNT2 (105094743): aryl hydrocarbon receptor nuclear translocator 2 isoform X1 [K15589]
- BIRC2 (105087177): baculoviral IAP repeat-containing protein 2 [K16060]
- BIRC3 (105087178): baculoviral IAP repeat-containing protein 3 [K16060]
- BIRC7 (105095703): baculoviral IAP repeat-containing protein 7 isoform X1 [K16061]
- BCL2L11 (105092985): bcl-2-like protein 11 isoform X6 [K16341]
- EDN1 (105102504): endothelin-1 [K16366]
- GLI1 (105100348): zinc finger protein GLI1 isoform X1 [K16797]
- GLI2 (105088521): LOW QUALITY PROTEIN: zinc finger protein GLI2 [K16798]
- VEGFB (105101542): vascular endothelial growth factor B isoform X1 [K16858]
- PGF (105086095): placenta growth factor isoform X5 [K16859]
- PDGFB (105091934): platelet-derived growth factor subunit B [K17386]
- ROCK2 (105091254): rho-associated protein kinase 2 isoform X1 [K17388; EC 2.7.11.39]
- E2F1 (105092697): LOW QUALITY PROTEIN: transcription factor E2F1 [K17454]
- FGF1 (105090819): fibroblast growth factor 1 isoform X1 [K18496]
- FGF2 (105093669): fibroblast growth factor 2 [K18497]
- KIF7 (105094672): LOW QUALITY PROTEIN: kinesin-like protein KIF7 [K18806]
- PLEKHG5 (105100260): pleckstrin homology domain-containing family G member 5 [K19464]
- PRKCB (105094833): protein kinase C beta type isoform X1 [K19662; EC 2.7.11.13]
- PRKCG (105103265): protein kinase C gamma type [K19663; EC 2.7.11.13]
- NOTCH2 (105089487): neurogenic locus notch homolog protein 2 [K20994]
- NOTCH3 (105105157): neurogenic locus notch homolog protein 3 [K20995]
- NOTCH4 (105090858): neurogenic locus notch homolog protein 4 isoform X1 [K20996]
- BMP2 (105101322): bone morphogenetic protein 2 [K21283]
- JAG2 (105104858): jagged-2 [K21635]
- TXNRD1 (105097484): thioredoxin reductase 1, cytoplasmic [K22182; EC 1.8.1.9]
- TXNRD3 (105104505): LOW QUALITY PROTEIN: thioredoxin reductase 3 [K22182; EC 1.8.1.9]
- TXNRD2 (105106446): LOW QUALITY PROTEIN: thioredoxin reductase 2, mitochondrial [K22182; EC 1.8.1.9]
- FGF23 (105091333): LOW QUALITY PROTEIN: fibroblast growth factor 23 [K22428]
- FGF21 (105102899): fibroblast growth factor 21 [K22429]
- FGF19 (105104469): fibroblast growth factor 19 [K22603]
- SMAD3 (105093274): mothers against decapentaplegic homolog 3 isoform X1 [K23605]
- 105104415: glutathione S-transferase P [K23790; EC 2.5.1.18]
- GSTP1 (105104416): glutathione S-transferase P isoform X1 [K23790; EC 2.5.1.18]

The pathway described above: Pathways in cancer - Camelus dromedarius (Arabian camel)
KEGG pathway cdk05200
